Cell wall organisation > pectin > rhamnogalacturonan I > biosynthesis > beta-1,4-galactosyltransferase
Solanum tuberosum, MapMan bin assignment (PLAZA 5.0)

Identifier: 21.3.2.1.3
Parent bin: Cell wall organisation > pectin > rhamnogalacturonan I > biosynthesis

Genes assigned to this bin (3):
- LOC102595515 (uncharacterized LOC102595515)
- LOC102598072 (uncharacterized LOC102598072)
- PGSC0003DMG400009930
